One subsystem of Phyllobacterium_sp__MAG_01__testmultiplegenomes_RAST_fbamodel_SEED_model (TheMEMOLab/SalmonMicrobialGenomeAtlas_SMGA), a genome-scale metabolic model of Phyllobacterium sp.: 13 reactions and 10 genes.
The model file names no subsystems; reactions are grouped by the subsystem or pathway that their identifiers have in BiGG, VMH, KEGG or MetaCyc, so a group may be only a fragment of its pathway.

reaction | equation | compartment | EC | gene rule | PMID
(S)-3-Hydroxyhexadecanoyl-CoA hydro-lyase | (S)-3-Hydroxyhexadecanoyl-CoA <=> H2O + (2E)-Hexadecenoyl-CoA | cytosol_0 | 4.2.1.17, 4.2.1.74 | Phyllobacterium_sp._MAG_01__testmultiplegenomes.RAST.CDS.440 or Phyllobacterium_sp._MAG_01__testmultiplegenomes.RAST.CDS.3332 or Phyllobacterium_sp._MAG_01__testmultiplegenomes.RAST.CDS.3328 or Phyllobacterium_sp._MAG_01__testmultiplegenomes.RAST.CDS.1795 | -
(S)-Hydroxyhexanoyl-CoA:NAD+ oxidoreductase | NAD + (S)-Hydroxyhexanoyl-CoA <=> NADH + H+ + 3-Oxohexanoyl-CoA | cytosol_0 | 1.1.1.211, 1.1.1.35 | Phyllobacterium_sp._MAG_01__testmultiplegenomes.RAST.CDS.2888 or Phyllobacterium_sp._MAG_01__testmultiplegenomes.RAST.CDS.3327 | -
butanoyl CoA acetyl CoA C butanoyltransferase | Acetyl-CoA + Butyryl-CoA <=> CoA + 3-Oxohexanoyl-CoA | cytosol_0 | 2.3.1.16, 2.3.1.9 | (Phyllobacterium_sp._MAG_01__testmultiplegenomes.RAST.CDS.3302 or Phyllobacterium_sp._MAG_01__testmultiplegenomes.RAST.CDS.2738) or (Phyllobacterium_sp._MAG_01__testmultiplegenomes.RAST.CDS.3896 or Phyllobacterium_sp._MAG_01__testmultiplegenomes.RAST.CDS.1959) | -
(S)-Hydroxyhexanoyl-CoA hydro-lyase | (S)-Hydroxyhexanoyl-CoA <=> H2O + (2E)-Hexenoyl-CoA | cytosol_0 | 4.2.1.-, 4.2.1.17, 4.2.1.74 | Phyllobacterium_sp._MAG_01__testmultiplegenomes.RAST.CDS.440 or Phyllobacterium_sp._MAG_01__testmultiplegenomes.RAST.CDS.3332 or Phyllobacterium_sp._MAG_01__testmultiplegenomes.RAST.CDS.3328 or Phyllobacterium_sp._MAG_01__testmultiplegenomes.RAST.CDS.1795 | -
Hexanoyl-CoA:acetyl-CoA C-acyltransferase | Acetyl-CoA + Hexanoyl-CoA <=> CoA + 3-Oxooctanoyl-CoA | cytosol_0 | 2.3.1.16 | Phyllobacterium_sp._MAG_01__testmultiplegenomes.RAST.CDS.2738 or Phyllobacterium_sp._MAG_01__testmultiplegenomes.RAST.CDS.3302 | -
(S)-Hydroxydecanoyl-CoA hydro-lyase | (S)-Hydroxydecanoyl-CoA <=> H2O + (2E)-Decenoyl-CoA | cytosol_0 | 4.2.1.17, 4.2.1.74 | Phyllobacterium_sp._MAG_01__testmultiplegenomes.RAST.CDS.1795 or Phyllobacterium_sp._MAG_01__testmultiplegenomes.RAST.CDS.440 or Phyllobacterium_sp._MAG_01__testmultiplegenomes.RAST.CDS.3332 or Phyllobacterium_sp._MAG_01__testmultiplegenomes.RAST.CDS.3328 | -
(S)-3-Hydroxydodecanoyl-CoA hydro-lyase | (S)-3-Hydroxydodecanoyl-CoA <=> H2O + (2E)-Dodecenoyl-CoA | cytosol_0 | 4.2.1.17, 4.2.1.74 | Phyllobacterium_sp._MAG_01__testmultiplegenomes.RAST.CDS.3328 or Phyllobacterium_sp._MAG_01__testmultiplegenomes.RAST.CDS.440 or Phyllobacterium_sp._MAG_01__testmultiplegenomes.RAST.CDS.3332 or Phyllobacterium_sp._MAG_01__testmultiplegenomes.RAST.CDS.1795 | -
Octanoyl-CoA:acetyl-CoA C-acyltransferase | Acetyl-CoA + Octanoyl-CoA <=> CoA + 3-Oxodecanoyl-CoA | cytosol_0 | 2.3.1.16 | (Phyllobacterium_sp._MAG_01__testmultiplegenomes.RAST.CDS.2738 or Phyllobacterium_sp._MAG_01__testmultiplegenomes.RAST.CDS.3302) or (Phyllobacterium_sp._MAG_01__testmultiplegenomes.RAST.CDS.2738 or Phyllobacterium_sp._MAG_01__testmultiplegenomes.RAST.CDS.3302) | -
myristoyl-CoA:acetylCoA C-myristoyltransferase | Acetyl-CoA + Myristoyl-CoA <=> CoA + 3-Oxopalmitoyl-CoA | cytosol_0 | 2.3.1.155, 2.3.1.16 | Phyllobacterium_sp._MAG_01__testmultiplegenomes.RAST.CDS.2738 or Phyllobacterium_sp._MAG_01__testmultiplegenomes.RAST.CDS.3302 | -
(S)-Hydroxyoctanoyl-CoA hydro-lyase | (S)-Hydroxyoctanoyl-CoA <=> H2O + (2E)-Octenoyl-CoA | cytosol_0 | 4.2.1.17, 4.2.1.74 | Phyllobacterium_sp._MAG_01__testmultiplegenomes.RAST.CDS.1795 or Phyllobacterium_sp._MAG_01__testmultiplegenomes.RAST.CDS.3332 or Phyllobacterium_sp._MAG_01__testmultiplegenomes.RAST.CDS.440 or Phyllobacterium_sp._MAG_01__testmultiplegenomes.RAST.CDS.3328 | -
Decanoyl-CoA:acetyl-CoA C-acyltransferase | Acetyl-CoA + Decanoyl-CoA <=> CoA + 3-Oxododecanoyl-CoA | cytosol_0 | 2.3.1.16 | (Phyllobacterium_sp._MAG_01__testmultiplegenomes.RAST.CDS.2738 or Phyllobacterium_sp._MAG_01__testmultiplegenomes.RAST.CDS.3302) or (Phyllobacterium_sp._MAG_01__testmultiplegenomes.RAST.CDS.2738 or Phyllobacterium_sp._MAG_01__testmultiplegenomes.RAST.CDS.3302) | -
(S)-3-Hydroxytetradecanoyl-CoA hydro-lyase | (S)-3-Hydroxytetradecanoyl-CoA <=> H2O + (2E)-Tetradecenoyl-CoA | cytosol_0 | 4.2.1.17, 4.2.1.74 | Phyllobacterium_sp._MAG_01__testmultiplegenomes.RAST.CDS.1795 or Phyllobacterium_sp._MAG_01__testmultiplegenomes.RAST.CDS.440 or Phyllobacterium_sp._MAG_01__testmultiplegenomes.RAST.CDS.3332 or Phyllobacterium_sp._MAG_01__testmultiplegenomes.RAST.CDS.3328 | -
Lauroyl-CoA:acetyl-CoA C-acyltransferase | Acetyl-CoA + Lauroyl-CoA <=> CoA + 3-Oxotetradecanoyl-CoA | cytosol_0 | 2.3.1.16 | (Phyllobacterium_sp._MAG_01__testmultiplegenomes.RAST.CDS.2738 or Phyllobacterium_sp._MAG_01__testmultiplegenomes.RAST.CDS.3302) or (Phyllobacterium_sp._MAG_01__testmultiplegenomes.RAST.CDS.3302 or Phyllobacterium_sp._MAG_01__testmultiplegenomes.RAST.CDS.2738) | -

Subsystem: Fatty acid elongation